Organism: Sequoiadendron giganteum
Source: MapMan bin assignment (PLAZA 5.0)

Genes assigned to this bin (1):
- SEGI_16679

MapMan bin: RNA biosynthesis > organelle machinery > RNA polymerase activities > plastid-encoded RNA polymerase (PEP) complex > essential co-factor components > component PAP1/TAC3
Identifier: 15.6.1.2.2.1
Parent bin: RNA biosynthesis > organelle machinery > RNA polymerase activities > plastid-encoded RNA polymerase (PEP) complex > essential co-factor components
